Organism: Hordeum vulgare
Source: MapMan bin assignment (PLAZA 5.0)

Class XI (9):
Horvu_MOREX_1H01G277100, Horvu_MOREX_1H01G518100, Horvu_MOREX_3H01G300300, Horvu_MOREX_3H01G401100, Horvu_MOREX_5H01G562300, Horvu_MOREX_5H01G752100, Horvu_MOREX_6H01G509400, Horvu_MOREX_6H01G577800, Horvu_MOREX_7H01G216800

Class VIII (2):
Horvu_MOREX_1H01G272900, Horvu_MOREX_2H01G271900

Receptor (6):
Horvu_MOREX_4H01G044200, Horvu_MOREX_4H01G343400, Horvu_MOREX_1H01G223900, Horvu_MOREX_5H01G630200, Horvu_MOREX_4H01G427500, Horvu_MOREX_3H01G458000

Adaptor (4):
Horvu_MOREX_1H01G206600, Horvu_MOREX_1H01G443500, Horvu_MOREX_2H01G062900, Horvu_MOREX_4H01G156500

Adaptor (4):
Horvu_MOREX_5H01G279600, Horvu_MOREX_5H01G524900, Horvu_MOREX_5H01G274900, Horvu_MOREX_5H01G282400

MapMan bin: Cytoskeleton organisation > microfilament network > myosin microfilament-based motor protein activities
Identifier: 20.2.4
Parent bin: Cytoskeleton organisation > microfilament network
Child terms with annotated genes: Cytoskeleton organisation > microfilament network > myosin microfilament-based motor protein activities > class XI myosin (9); Cytoskeleton organisation > microfilament network > myosin microfilament-based motor protein activities > class VIII myosin (2); Cytoskeleton organisation > microfilament network > myosin microfilament-based motor protein activities > myosin receptor (MyoB) (6); Cytoskeleton organisation > microfilament network > myosin microfilament-based motor protein activities > myosin adaptor protein (MadA) (4); Cytoskeleton organisation > microfilament network > myosin microfilament-based motor protein activities > myosin adaptor protein (MadB) (4)
